Pathway: Biosynthesis of various plant secondary metabolites - Mycovorax composti
KEGG pathway cbam00999
Organism: Mycovorax composti (Prokaryotes > Bacteria > Bacteroidota > Mycovorax)
Derived from the reference map by orthology, which does not show that the pathway is active here.
Only part of this genome's gene assignments is listed here.
Class: Metabolism > Biosynthesis of other secondary metabolites

## Reactions
* L-Methionine => S-Adenosyl-L-methionine. Orthophosphate + Diphosphate + S-Adenosyl-L-methionine <=> ATP + L-Methionine + H2O (R00177, EC 2.5.1.6). Catalysed by S-adenosylmethionine synthetase: metK (PIECOFPK_01976).
* cis-beta-D-Glucosyl-2-hydroxycinnamate => cis-2-Hydroxycinnamate. cis-beta-D-Glucosyl-2-hydroxycinnamate + H2O <=> cis-2-Hydroxycinnamate + D-Glucose (R04998, EC 3.2.1.21). Catalysed by beta-glucosidase: PIECOFPK_00834.
